A KEGG organism pathway
Organism: Arcobacter porcinus (Prokaryotes > Bacteria > Campylobacterota > Arcobacter)
Derived from the reference map by orthology, which does not show that the pathway is active here.

## Reaction sequence 1
Step 1: Acetyl-CoA <=> Acetyl phosphate. Acetyl-CoA + Orthophosphate <=> CoA + Acetyl phosphate (R00230, EC 2.3.1.8). Catalysed by phosphate acetyltransferase: pta (APORC_0401).
Step 2: Acetyl phosphate <=> Acetate. ATP + Acetate <=> ADP + Acetyl phosphate (R00315, EC 2.7.2.1). Catalysed by acetate kinase: ackA1 (APORC_0400), ackA2 (APORC_0402).

The pathway described above: Taurine and hypotaurine metabolism - Arcobacter porcinus
KEGG pathway apoc00430
Class: Metabolism > Metabolism of other amino acids

## Modules complete in this genome
Phosphate acetyltransferase-acetate kinase pathway, acetyl-CoA => acetate (M00579)
